Protein export - Polaromonas naphthalenivorans
KEGG pathway pna03060
Organism: Polaromonas naphthalenivorans (Prokaryotes > Bacteria > Betaproteobacteria > Polaromonas)
Genes are placed on KEGG's reference pathway by orthology. The organism may not use every step.
Class: Genetic Information Processing > Folding, sorting and degradation

The protein export is the active transport of proteins from the cytoplasm to the exterior of the cell, or to the periplasmic compartment in Gram-negative bacteria. The sec dependent pathway is the general protein export system that transports newly synthesized proteins into or across the cell membrane. The translocation channel is formed from a conserved trimeric membrane protein complex, called the Sec61/SecY complex. The twin-arginine translocation (Tat) pathway is another protein transport system that transports folded proteins in bacteria, archaea, and chloroplasts. Many Tat systems comprise three functionally different membrane proteins, TatA, TatB, and TatC, but TatA and TatE seem to have overlapping functions, with TatA having by far the more important role.

## Genes
  Pnap_0340: protein translocase subunit secY/sec61 alpha [K03076]
  Pnap_3646: protein translocase subunit secE/sec61 gamma [K03073]
  Pnap_1423: protein translocase subunit secG [K03075]
  Pnap_3885: protein-export membrane protein SecD [K03072]
  Pnap_3884: protein translocase subunit secF [K03074]
  Pnap_3886: protein translocase subunit yajC [K03210]
  Pnap_4113: protein translocase subunit yidC [K03217]
  Pnap_0738: protein translocase subunit secA [K03070; EC 7.4.2.8]
  Pnap_0930: protein translocase subunit secB [K03071]
  Pnap_0940: protein translocase subunit secB [K03071]
  Pnap_3379: signal recognition particle subunit FFH/SRP54 (srp54) [K03106; EC 3.6.5.4]
  ffs (Pnap_R0025): SRP RNA [K01983]
  Pnap_0891: signal recognition particle-docking protein FtsY [K03110]
  Pnap_3731: arsenite efflux ATP-binding protein ArsA [K01551; EC 7.3.2.7, 7.3.-.-]
  Pnap_0706: twin-arginine translocation protein, TatA/E family subunit [K03116]
  Pnap_0707: twin-arginine translocation protein, TatB subunit [K03117]
  Pnap_0708: Sec-independent protein translocase TatC [K03118]
  Pnap_3063: signal peptidase I, Serine peptidase, MEROPS family S26A [K03100; EC 3.4.21.89]
  Pnap_3230: signal peptidase II, Aspartic peptidase, MEROPS family A08 [K03101; EC 3.4.23.36]
